A KEGG organism pathway
Organism: Psychrobacter alimentarius (Prokaryotes > Bacteria > other Gammaproteobacteria > Psychrobacter)
Projected from a reference pathway through KEGG orthologs, so not all of it need apply to this organism.

Reactions
  Selenate => Adenylyl selenate. ATP + Selenate <=> Diphosphate + Adenylyl selenate (R04929, EC 2.7.7.4). Catalysed by sulfate adenylyltransferase: A3K91_1386.
  L-Selenocystathionine => Selenohomocysteine. L-Selenocystathionine + H2O <=> Selenohomocysteine + Ammonia + Pyruvate (R04941, EC 4.4.1.13). Catalysed by cysteine-S-conjugate beta-lyase: A3K91_0012.
  Selenohomocysteine => L-Selenomethionine. Selenohomocysteine + 5-Methyltetrahydropteroyltri-L-glutamate <=> L-Selenomethionine + Tetrahydropteroyltri-L-glutamate (R09365, EC 2.1.1.13, 2.1.1.14). Catalysed by 5-methyltetrahydrofolate--homocysteine methyltransferase: A3K91_0515; 5-methyltetrahydropteroyltriglutamate--homocysteine methyltransferase: A3K91_2646.
  L-Selenomethionine => Selenomethionyl-tRNA(Met). ATP + L-Selenomethionine + tRNA(Met) <=> AMP + Diphosphate + Selenomethionyl-tRNA(Met) (R04773, EC 6.1.1.10). Catalysed by methionyl-tRNA synthetase: A3K91_0913.
  Selenite => Hydrogen selenide. Hydrogen selenide + 3 NADP+ + 3 H2O <=> Selenite + 3 NADPH + 5 H+ (R03596, EC 1.8.1.9). Catalysed by thioredoxin reductase (NADPH): A3K91_0490.
  Methylselenic acid => Methaneselenol. 2 NADPH + 2 H+ + Methylselenic acid <=> 2 NADP+ + 2 H2O + Methaneselenol (R09372, EC 1.8.1.9). Catalysed by thioredoxin reductase (NADPH): A3K91_0490.

This pathway is Selenocompound metabolism - Psychrobacter alimentarius.
KEGG pathway pali00450
Class: Metabolism > Metabolism of other amino acids
